# Solute transport > primary active transport > V-type ATPase complex > membrane V0 subcomplex > subunit e

Organism: Populus trichocarpa
Source: MapMan bin assignment (PLAZA 5.0)

Genes assigned to this bin (2):
- LOC7470820 (V-type proton ATPase subunit e1)
- LOC7471873 (V-type proton ATPase subunit e1)

Identifier: 24.1.1.1.4
Parent bin: Solute transport > primary active transport > V-type ATPase complex > membrane V0 subcomplex
